Arginine and proline metabolism - Xylophilus rhododendri
KEGG pathway xyk00330
Organism: Xylophilus rhododendri (Prokaryotes > Bacteria > Betaproteobacteria > Xylophilus)
Projected from a reference pathway through KEGG orthologs, so not all of it need apply to this organism.
Class: Metabolism > Amino acid metabolism

## Proline biosynthesis, glutamate => proline (module M00015, complete in this genome)
1) L-Glutamate => L-Glutamyl 5-phosphate. ATP + L-Glutamate <=> ADP + L-Glutamyl 5-phosphate (R00239, EC 2.7.2.11). Catalysed by glutamate 5-kinase: GT347_09090.
2) L-Glutamyl 5-phosphate => L-Glutamate 5-semialdehyde. L-Glutamate 5-semialdehyde + Orthophosphate + NADP+ <=> L-Glutamyl 5-phosphate + NADPH + H+ (R03313, EC 1.2.1.41). Catalysed by glutamate-5-semialdehyde dehydrogenase: GT347_12225.
3) L-Glutamate 5-semialdehyde <=> (S)-1-Pyrroline-5-carboxylate. L-Glutamate 5-semialdehyde <=> (S)-1-Pyrroline-5-carboxylate + H2O (R03314). Non-enzymatic.
4) (S)-1-Pyrroline-5-carboxylate <=> L-Proline. L-Proline + NADP+ <=> (S)-1-Pyrroline-5-carboxylate + NADPH + H+ (R01251, EC 1.5.1.2). Catalysed by pyrroline-5-carboxylate reductase: GT347_15170.

## Proline degradation, proline => glutamate (module M00970, complete in this genome)
1) L-Proline => (S)-1-Pyrroline-5-carboxylate. L-Proline + Quinone <=> (S)-1-Pyrroline-5-carboxylate + Hydroquinone (R01253, EC 1.5.5.2). Catalysed by RHH-type transcriptional regulator, proline utilization regulon repressor / proline dehydrogenase / delta 1-pyrroline-5-carboxylate dehydrogenase: putA (GT347_24490).
2) (S)-1-Pyrroline-5-carboxylate <=> L-Glutamate 5-semialdehyde. L-Glutamate 5-semialdehyde <=> (S)-1-Pyrroline-5-carboxylate + H2O (R03314). Non-enzymatic.
3) L-Glutamate 5-semialdehyde => L-Glutamate. L-Glutamate 5-semialdehyde + NADP+ + H2O <=> L-Glutamate + NADPH + H+ (R13148, EC 1.2.1.88). Catalysed by RHH-type transcriptional regulator, proline utilization regulon repressor / proline dehydrogenase / delta 1-pyrroline-5-carboxylate dehydrogenase: putA.

## Further reactions
  N4-Acetylaminobutanal => 4-Acetamidobutanoate. N4-Acetylaminobutanal + NAD+ + H2O <=> 4-Acetamidobutanoate + NADH + H+ (R05050, EC 1.2.1.3). Catalysed by aldehyde dehydrogenase (NAD+): GT347_06370, GT347_17840, GT347_24990.
  (S)-1-Pyrroline-5-carboxylate <=> L-Proline. L-Proline + NAD+ <=> (S)-1-Pyrroline-5-carboxylate + NADH + H+ (R01248, EC 1.5.1.2). Catalysed by pyrroline-5-carboxylate reductase: GT347_15170.
  L-Arginine => L-Ornithine. L-Arginine + H2O <=> L-Ornithine + Urea (R00551, EC 3.5.3.1). Catalysed by arginase: rocF (GT347_10495).
  4-Guanidinobutanamide => 4-Guanidinobutanoate. 4-Guanidinobutanamide + H2O <=> 4-Guanidinobutanoate + Ammonia (R03180, EC 3.5.1.4). Catalysed by amidase: GT347_01615, GT347_04030, GT347_11305, GT347_11695.
  Octopine => L-Arginine. Octopine + H2O + Acceptor <=> L-Arginine + Pyruvate + Reduced acceptor (R12707). Catalysed by octopine oxidase subunit A: GT347_24605; octopine oxidase subunit B: GT347_24615.
  4-Aminobutyraldehyde => 4-Aminobutanoate. 4-Aminobutyraldehyde + NADP+ + H2O <=> 4-Aminobutanoate + NADPH + H+ (R01986, EC 1.2.1.3). Catalysed by aldehyde dehydrogenase (NAD+): GT347_06370, GT347_17840, GT347_24990.
  4-Aminobutyraldehyde => 4-Aminobutanoate. 4-Aminobutyraldehyde + NAD+ + H2O <=> 4-Aminobutanoate + NADH + H+ (R02549, EC 1.2.1.3). Catalysed by aldehyde dehydrogenase (NAD+): GT347_06370, GT347_17840, GT347_24990.
  Creatinine <=> Creatine. Creatinine + H2O <=> Creatine (R01884, EC 3.5.2.10). Catalysed by creatinine amidohydrolase: GT347_10330.
  Creatinine => N-Methylhydantoin. Creatinine + H2O <=> N-Methylhydantoin + Ammonia (R02922, EC 3.5.4.21). Catalysed by cytosine/creatinine deaminase: GT347_03450.
  N-Methylhydantoin <=> N-Carbamoylsarcosine. ATP + N-Methylhydantoin + 2 H2O <=> ADP + Orthophosphate + N-Carbamoylsarcosine (R03187, EC 3.5.2.14). Catalysed by N-methylhydantoinase A: GT347_06410, GT347_06585, GT347_10455, GT347_11105, GT347_11430, GT347_20980, GT347_26790; N-methylhydantoinase B: GT347_06415, GT347_06580, GT347_10450, GT347_11110, GT347_11435, GT347_20985.
  L-Glutamate 5-semialdehyde => L-Glutamate. L-Glutamate 5-semialdehyde + NAD+ + H2O <=> L-Glutamate + NADH + H+ (R00245, EC 1.2.1.88). Catalysed by RHH-type transcriptional regulator, proline utilization regulon repressor / proline dehydrogenase / delta 1-pyrroline-5-carboxylate dehydrogenase: putA.
  (S)-1-Pyrroline-5-carboxylate => L-Glutamate. (S)-1-Pyrroline-5-carboxylate + NAD+ + 2 H2O <=> L-Glutamate + NADH + H+ (R00707, EC 1.2.1.88). Catalysed by RHH-type transcriptional regulator, proline utilization regulon repressor / proline dehydrogenase / delta 1-pyrroline-5-carboxylate dehydrogenase: putA.
  L-Proline => Hydroxyproline. L-Proline + 2-Oxoglutarate + Oxygen <=> Hydroxyproline + Succinate + CO2 (R01252, EC 1.14.11.2). Catalysed by prolyl 4-hydroxylase: GT347_08645, GT347_22595.
  L-1-Pyrroline-3-hydroxy-5-carboxylate => Hydroxyproline. Hydroxyproline + NAD+ <=> L-1-Pyrroline-3-hydroxy-5-carboxylate + NADH + H+ (R03291, EC 1.5.1.2). Catalysed by pyrroline-5-carboxylate reductase: GT347_15170.
  L-1-Pyrroline-3-hydroxy-5-carboxylate => Hydroxyproline. Hydroxyproline + NADP+ <=> L-1-Pyrroline-3-hydroxy-5-carboxylate + NADPH + H+ (R03293, EC 1.5.1.2). Catalysed by pyrroline-5-carboxylate reductase: GT347_15170.
  L-4-Hydroxyglutamate semialdehyde => L-erythro-4-Hydroxyglutamate. L-erythro-4-Hydroxyglutamate + NADH + H+ <=> L-4-Hydroxyglutamate semialdehyde + NAD+ + H2O (R05051, EC 1.2.1.88). Catalysed by RHH-type transcriptional regulator, proline utilization regulon repressor / proline dehydrogenase / delta 1-pyrroline-5-carboxylate dehydrogenase: putA.
  L-erythro-4-Hydroxyglutamate => (4R)-4-Hydroxy-2-oxoglutarate. L-erythro-4-Hydroxyglutamate + 2-Oxoglutarate <=> (4R)-4-Hydroxy-2-oxoglutarate + L-Glutamate (R05052, EC 2.6.1.1). Catalysed by aspartate aminotransferase: GT347_11390, GT347_11450, GT347_16620, GT347_16740, GT347_22090, GT347_22365.
  L-1-Pyrroline-3-hydroxy-5-carboxylate => L-erythro-4-Hydroxyglutamate. L-1-Pyrroline-3-hydroxy-5-carboxylate + NAD+ + 2 H2O <=> L-erythro-4-Hydroxyglutamate + NADH + H+ (R04444, EC 1.2.1.88). Catalysed by RHH-type transcriptional regulator, proline utilization regulon repressor / proline dehydrogenase / delta 1-pyrroline-5-carboxylate dehydrogenase: putA.
  L-1-Pyrroline-3-hydroxy-5-carboxylate => L-erythro-4-Hydroxyglutamate. L-1-Pyrroline-3-hydroxy-5-carboxylate + NADP+ + 2 H2O <=> L-erythro-4-Hydroxyglutamate + NADPH + H+ (R04445, EC 1.2.1.88). Catalysed by RHH-type transcriptional regulator, proline utilization regulon repressor / proline dehydrogenase / delta 1-pyrroline-5-carboxylate dehydrogenase: putA.
  cis-3-Hydroxy-L-proline => 1-Pyrroline-2-carboxylate. cis-3-Hydroxy-L-proline <=> 1-Pyrroline-2-carboxylate + H2O (R11625, EC 4.2.1.171). Catalysed by cis-L-3-hydroxyproline dehydratase: GT347_12675.

## Compounds on the reference map, across all species
Peptide; S-Adenosyl-L-methionine; Pyruvate; L-Glutamate; Glyoxylate; L-Arginine; L-Ornithine; Urea; Putrescine; L-Proline; Agmatine; Sarcosine; p-Coumaroyl-CoA; Creatine; Spermidine; 4-Aminobutanoate; Feruloyl-CoA; 5-Aminopentanoate; N-Carbamoylputrescine; L-Aspartate 4-semialdehyde; Nitric oxide; 4-Aminobutyraldehyde; Guanidinoacetate; Spermine; D-Proline; Creatinine; Homocarnosine; 1,3-Diaminopropane; 4-Guanidinobutanoate; N-Carbamoylsarcosine; 5-Amino-2-oxopentanoic acid; S-Adenosylmethioninamine; Hydroxyproline; L-Glutamate 5-semialdehyde; N-Acetyl-L-glutamate 5-semialdehyde; Nopaline; Phosphocreatine; N-Methylhydantoin; 4-Guanidinobutanal; N-Acetylputrescine; 4-Acetamidobutanoate; 4-Guanidinobutanamide; Phosphoguanidinoacetate; L-Glutamyl 5-phosphate; N2-Succinyl-L-arginine; Norspermidine; N2-Succinyl-L-ornithine; 1-Pyrroline-2-carboxylate; 5-Guanidino-2-oxopentanoate; (S)-1-Pyrroline-5-carboxylate; Octopine; L-1-Pyrroline-3-hydroxy-5-carboxylate; trans-3-Hydroxy-L-proline; N-Succinyl-L-glutamate; N-Succinyl-L-glutamate 5-semialdehyde; N(omega)-Hydroxyarginine; N4-Acetylaminobutanal; L-4-Hydroxyglutamate semialdehyde; L-Arginine phosphate; (4R)-4-Hydroxy-2-oxoglutarate; L-erythro-4-Hydroxyglutamate; Feruloylputrescine; gamma-L-Glutamylputrescine; gamma-Glutamyl-gamma-aminobutyraldehyde; 4-(L-gamma-Glutamylamino)butanoate; Carboxyspermidine; Carboxynorspermidine; p-Coumaroylputrescine; cis-3-Hydroxy-L-proline; N1-(3-Aminopropyl)agmatine; N1-[(S)-3-amino-3-carboxypropyl]agmatine

## Modules complete in this genome
  Proline biosynthesis, glutamate => proline (M00015)
  Proline degradation, proline => glutamate (M00970)

## Related pathways
  Citrate cycle (TCA cycle); Arginine biosynthesis; Alanine, aspartate and glutamate metabolism; Glycine, serine and threonine metabolism; Cysteine and methionine metabolism; Lysine degradation; beta-Alanine metabolism; D-Amino acid metabolism; Glutathione metabolism; Glyoxylate and dicarboxylate metabolism; Butanoate metabolism; Pantothenate and CoA biosynthesis
